Pyridoxal 5'-phosphate salvage in Rotaria magnacalcarata

Class: Cofactor metabolism. Proteins placed by automatic annotation (unreviewed entries).

Sub-pathway: pyridoxal 5'-phosphate from pyridoxal
Step 1 of 1: pyridoxal kinase (EC 2.7.1.35). Genes: OVN521_LOCUS9855 (A0A816Y7P5)
  pyridoxal + ATP = pyridoxal 5'-phosphate + ADP + H(+) [RHEA:10224]
  pyridoxamine + ATP = pyridoxamine 5'-phosphate + ADP + H(+) [RHEA:25104]
  pyridoxine + ATP = pyridoxine 5'-phosphate + ADP + H(+) [RHEA:25108]
Step 1 of 1: pyridoxal kinase (EC 2.7.1.35). Genes: OVN521_LOCUS3984 (A0A819BJ19)
  pyridoxal + ATP = pyridoxal 5'-phosphate + ADP + H(+) [RHEA:10224]
  pyridoxine + ATP = pyridoxine 5'-phosphate + ADP + H(+) [RHEA:25108]
  pyridoxamine + ATP = pyridoxamine 5'-phosphate + ADP + H(+) [RHEA:25104]

Not placed at a step:
Other members. Genes: OVN521_LOCUS19305 (A0A817AZF6)
